A KEGG organism pathway
Organism: Aeromonas hydrophila MX16A (Prokaryotes > Bacteria > other Gammaproteobacteria > Aeromonas)
Derived from the reference map by orthology, which does not show that the pathway is active here.

[Genes]
  BOQ57_03960: ribonuclease III [K03685; EC 3.1.26.3]
  BOQ57_17680: oligoribonuclease [K13288; EC 3.1.-.-]
  BOQ57_12120: serine protein kinase RIO [K07178; EC 2.7.11.1]

This pathway is Ribosome biogenesis in eukaryotes - Aeromonas hydrophila MX16A.
KEGG pathway aaj03008
Class: Genetic Information Processing > Translation
